1206720.4 (emmamglass/ProbioticsAndWomensHealth): Synthesis and degradation of ketone bodies
Organism: Nocardia aobensis NBRC 100429
4 reactions and 14 genes.
The model file names no subsystems; reactions are grouped by the subsystem or pathway that their identifiers have in BiGG, VMH, KEGG or MetaCyc, so a group may be only a fragment of its pathway.
Gene identifiers with a prefix, such as halp:DOS48_13900, appear to be sequence matches in KEGG and can belong to other species.

1. Hydroxymethylglutaryl Coa Synthase, Mitochondrial, EC 2.3.3.10, 4.1.3.5
   H2O + Acetyl-CoA + Acetoacetyl-CoA → CoA + H+ + HMG-CoA  (cytosol)
   Genes: halp:DOS48_13900 or nou:Natoc_0757 or dax:FDQ92_13935

2. Hydroxymethylglutaryl Coenzyme A Lyase, EC 4.1.3.4
   HMG-CoA → Acetyl-CoA + Acetoacetate  (cytosol)
   Genes: nno:NONO_c63570 or bsd:BLASA_4991 or noz:DMB37_02990 or nml:Namu_4266

3. Succinyl-Coa:Acetoacetate Coa-Transferase, EC 2.8.3.5
   Acetoacetate + Succinyl-CoA ⇌ Succinate + Acetoacetyl-CoA  (cytosol)
   Genes: fal:FRAAL2505 or rcr:NCTC10994_02783 or nno:NONO_c38190 or req:REQ_10650 or nno:NONO_c38200 or bsd:BLASA_2981

4. Acetoacetate Carboxy-Lyase (Acetone-Forming), EC 4.1.1.4
   H+ + Acetoacetate → CO2 + Acetone  (cytosol)
   Genes: gah:GAH_01811

Genes: halp:DOS48_13900, nou:Natoc_0757, dax:FDQ92_13935, fal:FRAAL2505, rcr:NCTC10994_02783, nno:NONO_c38190, req:REQ_10650, nno:NONO_c38200, bsd:BLASA_2981, nno:NONO_c63570, bsd:BLASA_4991, noz:DMB37_02990, nml:Namu_4266, gah:GAH_01811